Organism: Solanum tuberosum
Source: MapMan bin assignment (Mercator4 v7, UniTato)

Genes assigned to this bin (2):
- Soltu.DM.07G000480
- Soltu.DM.12G027500

MapMan bin: 29 > 2 > 1 > 5
Identifier: 29.2.1.5
Parent bin: Plant organogenesis > root formation > position-dependent cell determination
